A KEGG organism pathway
Organism: Embiotoca jacksoni (black perch) (Eukaryotes > Animals > Fishes > other Teleostei)
Genes are placed on KEGG's reference pathway by orthology. The organism may not use every step.

[Interactions and regulation (reference wiring, genes placed by orthology)]
- znf143b binds hcfc1a/hcfc1b.
- znf143b is linked to thap11 (relation type not given).
- hcfc1a/hcfc1b induces expression of mmachc.
- mmab activates Cob(II)alamin by binding.
- Cobamide coenzyme activates mmut.
- Cobamide coenzyme binds mmaa.
- mmaa binds mmut.
- tcn2 binds Cyanocobalamin/Methylcobalamin/Cobamide coenzyme.
- tcn2 dissociates from Cyanocobalamin/Methylcobalamin/Cobamide coenzyme.
- Hydroxocobalamin/Cyanocobalamin/Methylcobalamin activates mmachc by binding.
- Cob(II)alamin binds mmadhca/138201590 [MMADHC].
- Cob(II)alamin activates mmadhca/138201590 [MMADHC] by binding.
- mmadhca/138201590 [MMADHC] changes state to Cob(II)alamin.
- [Methionine synthase]-cob(II)alamin activates mtrr by binding.

[Genes]
- mtr (138209747): (RefSeq) methionine synthase isoform X1 [K00548; EC 2.1.1.13]
- mtrr (138199493): (RefSeq) methionine synthase reductase [K00597; EC 1.16.1.8]
- mmab (138191456): (RefSeq) corrinoid adenosyltransferase MMAB [K00798; EC 2.5.1.17]
- mmut (138203596): (RefSeq) methylmalonyl-CoA mutase, mitochondrial [K01847; EC 5.4.99.2]
- abcd4 (138193820): (RefSeq) lysosomal cobalamin transporter ABCD4 [K05678; EC 7.6.2.8]
- mmaa (138209282): GTPase [K07588; EC 3.6.5.-]
- prdx1 (138207416): (RefSeq) peroxiredoxin-1 [K13279; EC 1.11.1.24]
- prdx2 (138208114): (RefSeq) peroxiredoxin-2 [K13279; EC 1.11.1.24]
- lmbrd1 (138195450): LMBR1 domain-containing protein 1 [K14617]
- mmachc (138198588): (RefSeq) cyanocobalamin reductase \/ alkylcobalamin dealkylase [K14618; EC 1.16.1.6, 2.5.1.151]
- tcn2 (138215827): transcobalamin-2 [K14619]
- hcfc1a (138203659): host cell factor 1 [K14966]
- hcfc1b (138215534): host cell factor 1 [K14966]
- znf143b (138206252): zinc finger protein 143/76 [K20828]
- thap11 (138212905): THAP domain-containing protein 11 [K23211]
- 138201590: cobalamin trafficking protein CblD [K26006]
- mmadhca (138208471): cobalamin trafficking protein CblD [K26006]

This pathway is Cobalamin transport and metabolism - Embiotoca jacksoni (black perch).
KEGG pathway eja04980
Class: Organismal Systems > Digestive system
